L-proline biosynthesis in Streptomyces wuyuanensis

Class: Amino-acid biosynthesis. Proteins placed by automatic annotation (unreviewed entries).

Sub-pathway: L-glutamate 5-semialdehyde from L-glutamate
Step 1 of 2: glutamate 5-kinase (EC 2.7.2.11). Genes: proB (SAMN05444921_10724, A0A1G9SGL4)
  L-glutamate + ATP = L-glutamyl 5-phosphate + ADP [RHEA:14877]
Step 2 of 2: glutamate-5-semialdehyde dehydrogenase (EC 1.2.1.41). Genes: proA (SAMN05444921_10722, A0A1G9SGY8)
  L-glutamate 5-semialdehyde + phosphate + NADP(+) = L-glutamyl 5-phosphate + NADPH + H(+) [RHEA:19541]

Sub-pathway: L-proline from L-glutamate 5-semialdehyde
Step 1 of 1: pyrroline-5-carboxylate reductase (EC 1.5.1.2). Genes: proC (SAMN05444921_1274, A0A1H0BDD4)
  L-proline + NADP(+) = (S)-1-pyrroline-5-carboxylate + NADPH + 2 H(+) [RHEA:14109]
  L-proline + NAD(+) = (S)-1-pyrroline-5-carboxylate + NADH + 2 H(+) [RHEA:14105]

Not placed at a step:
Other members. Genes: SAMN05444921_10215 (A0A1G9NNT3)
